A KEGG organism pathway
Organism: Cavenderia fasciculata (cellular slime mold) (Eukaryotes > Protists > Amoebozoa > Dictyostelia)
Projected from a reference pathway through KEGG orthologs, so not all of it need apply to this organism.

Reactions
(3S)-3-Hydroxyadipyl-CoA => 3-Oxoadipyl-CoA. (3S)-3-Hydroxyadipyl-CoA + NAD+ <=> 3-Oxoadipyl-CoA + NADH + H+ (R06941, EC 1.1.1.157). Catalysed by 3-hydroxybutyryl-CoA dehydrogenase: DFA_04944.
Phenylpyruvate <=> L-Phenylalanine. L-Phenylalanine + 2-Oxoglutarate <=> Phenylpyruvate + L-Glutamate (R00694, EC 2.6.1.1, 2.6.1.5). Catalysed by tyrosine aminotransferase: tat (DFA_00865); aspartate aminotransferase, cytoplasmic: aatB (DFA_08693); aspartate aminotransferase, mitochondrial: aatA (DFA_11801).
Phenylpyruvate => 2-Hydroxyphenylacetate. Phenylpyruvate + Oxygen <=> 2-Hydroxyphenylacetate + CO2 (R01372, EC 1.13.11.27). Catalysed by 4-hydroxyphenylpyruvate dioxygenase: hpd (DFA_03975).
Phenylacetaldehyde <=> Phenylacetic acid. Phenylacetaldehyde + NAD+ + H2O <=> Phenylacetic acid + NADH + H+ (R02536, EC 1.2.1.5). Catalysed by aldehyde dehydrogenase (NAD(P)+): comG (DFA_09276).
Phenylacetaldehyde <=> Phenylacetic acid. Phenylacetaldehyde + NADP+ + H2O <=> Phenylacetic acid + NADPH + H+ (R02537, EC 1.2.1.5). Catalysed by aldehyde dehydrogenase (NAD(P)+): comG.
Phenethylamine <=> Phenylacetaldehyde. Phenethylamine + Oxygen + H2O <=> Phenylacetaldehyde + Ammonia + Hydrogen peroxide (R02613, EC 1.4.3.4). Catalysed by monoamine oxidase: maoD (DFA_02755), DFA_05170, maoA (DFA_05004).
L-Phenylalanine => L-Tyrosine. Tetrahydrobiopterin + L-Phenylalanine + Oxygen <=> Dihydrobiopterin + L-Tyrosine + H2O (R01795, EC 1.14.16.1). Catalysed by phenylalanine-4-hydroxylase: pah (DFA_06982).

Name of this pathway: Phenylalanine metabolism - Cavenderia fasciculata (cellular slime mold)
KEGG pathway dfa00360
Class: Metabolism > Amino acid metabolism
